UDP-alpha-D-glucuronate biosynthesis in Terrimicrobium sacchariphilum

Class: Nucleotide-sugar biosynthesis. Proteins placed by automatic annotation (unreviewed entries).

Sub-pathway: UDP-alpha-D-glucuronate from UDP-alpha-D-glucose
Step 1 of 1: UDP-glucose 6-dehydrogenase (EC 1.1.1.22). Genes: TSACC_23189 (A0A146GE35)
  UDP-alpha-D-glucose + 2 NAD(+) + H2O = UDP-alpha-D-glucuronate + 2 NADH + 3 H(+) [RHEA:23596]
